Organism: Varroa destructor. Proteins placed by automatic annotation (unreviewed entries).

Member: 3-hydroxyacyl-[acyl-carrier-protein] dehydratase (EC 4.2.1.59); 3-oxoacyl-[acyl-carrier-protein] reductase (EC 1.1.1.100); beta-ketoacyl-[acyl-carrier-protein] synthase I (EC 2.3.1.41); enoyl-[acyl-carrier-protein] reductase (NADPH, Re-specific) (EC 1.3.1.39); enoyl-[acyl-carrier-protein] reductase (EC 1.3.1.104); [acyl-carrier-protein] S-acetyltransferase (EC 2.3.1.38); oleoyl-[acyl-carrier-protein] hydrolase (EC 3.1.2.14). Genes: LOC111251929 (A0A7M7MHY8)
  a (3R)-hydroxyacyl-[ACP] = a (2E)-enoyl-[ACP] + H2O [RHEA:13097]
  (3R)-hydroxydecanoyl-[ACP] = (2E)-decenoyl-[ACP] + H2O [RHEA:41860]
  a (3R)-hydroxyacyl-[ACP] + NADP(+) = a 3-oxoacyl-[ACP] + NADPH + H(+) [RHEA:17397]
  a fatty acyl-[ACP] + malonyl-[ACP] + H(+) = a 3-oxoacyl-[ACP] + holo-[ACP] + CO2 [RHEA:22836]
  octanoyl-[ACP] + malonyl-[ACP] + H(+) = 3-oxodecanoyl-[ACP] + holo-[ACP] + CO2 [RHEA:41852]
  decanoyl-[ACP] + malonyl-[ACP] + H(+) = 3-oxododecanoyl-[ACP] + holo-[ACP] + CO2 [RHEA:41868]
  dodecanoyl-[ACP] + malonyl-[ACP] + H(+) = 3-oxotetradecanoyl-[ACP] + holo-[ACP] + CO2 [RHEA:41884]
  hexanoyl-[ACP] + malonyl-[ACP] + H(+) = 3-oxooctanoyl-[ACP] + holo-[ACP] + CO2 [RHEA:41836]
  tetradecanoyl-[ACP] + malonyl-[ACP] + H(+) = 3-oxohexadecanoyl-[ACP] + holo-[ACP] + CO2 [RHEA:41900]
  butanoyl-[ACP] + malonyl-[ACP] + H(+) = 3-oxohexanoyl-[ACP] + holo-[ACP] + CO2 [RHEA:41820]
  a 2,3-saturated acyl-[ACP] + NADP(+) = a (2E)-enoyl-[ACP] + NADPH + H(+) [RHEA:22564]
  (3R)-hydroxyhexadecanoyl-[ACP] = (2E)-hexadecenoyl-[ACP] + H2O [RHEA:41908]
  (3R)-hydroxyoctanoyl-[ACP] = (2E)-octenoyl-[ACP] + H2O [RHEA:41844]
  3-oxohexadecanoyl-[ACP] + NADPH + H(+) = (3R)-hydroxyhexadecanoyl-[ACP] + NADP(+) [RHEA:41904]
  (3R)-hydroxydodecanoyl-[ACP] = (2E)-dodecenoyl-[ACP] + H2O [RHEA:41876]
  (2E)-butenoyl-[ACP] + NADPH + H(+) = butanoyl-[ACP] + NADP(+) [RHEA:41812]
  3-oxohexanoyl-[ACP] + NADPH + H(+) = (3R)-hydroxyhexanoyl-[ACP] + NADP(+) [RHEA:41824]
  hexadecanoyl-[ACP] + malonyl-[ACP] + H(+) = 3-oxooctadecanoyl-[ACP] + holo-[ACP] + CO2 [RHEA:41916]
  (3R)-hydroxybutanoyl-[ACP] = (2E)-butenoyl-[ACP] + H2O [RHEA:41808]
  3-oxobutanoyl-[ACP] + NADPH + H(+) = (3R)-hydroxybutanoyl-[ACP] + NADP(+) [RHEA:41804]
  (3R)-hydroxytetradecanoyl-[ACP] = (2E)-tetradecenoyl-[ACP] + H2O [RHEA:41892]
  (3R)-hydroxyhexanoyl-[ACP] = (2E)-hexenoyl-[ACP] + H2O [RHEA:41828]
  3-oxodecanoyl-[ACP] + NADPH + H(+) = (3R)-hydroxydecanoyl-[ACP] + NADP(+) [RHEA:41856]
  3-oxooctanoyl-[ACP] + NADPH + H(+) = (3R)-hydroxyoctanoyl-[ACP] + NADP(+) [RHEA:41840]
  (2E)-decenoyl-[ACP] + NADPH + H(+) = decanoyl-[ACP] + NADP(+) [RHEA:41864]
  (2E)-dodecenoyl-[ACP] + NADPH + H(+) = dodecanoyl-[ACP] + NADP(+) [RHEA:41880]
  3-oxooctadecanoyl-[ACP] + NADPH + H(+) = (3R)-hydroxyoctadecanoyl-[ACP] + NADP(+) [RHEA:41920]
  holo-[ACP] + acetyl-CoA = acetyl-[ACP] + CoA [RHEA:41788]
  3-oxododecanoyl-[ACP] + NADPH + H(+) = (3R)-hydroxydodecanoyl-[ACP] + NADP(+) [RHEA:41872]
  (2E)-octadecenoyl-[ACP] + NADPH + H(+) = octadecanoyl-[ACP] + NADP(+) [RHEA:41928]
  (2E)-tetradecenoyl-[ACP] + NADPH + H(+) = tetradecanoyl-[ACP] + NADP(+) [RHEA:41896]
  (2E)-hexenoyl-[ACP] + NADPH + H(+) = hexanoyl-[ACP] + NADP(+) [RHEA:41832]
  (2E)-hexadecenoyl-[ACP] + NADPH + H(+) = hexadecanoyl-[ACP] + NADP(+) [RHEA:41912]
  acetyl-[ACP] + malonyl-[ACP] + H(+) = 3-oxobutanoyl-[ACP] + holo-[ACP] + CO2 [RHEA:41800]
  3-oxotetradecanoyl-[ACP] + NADPH + H(+) = (3R)-hydroxytetradecanoyl-[ACP] + NADP(+) [RHEA:41888]
  hexadecanoyl-[ACP] + H2O = hexadecanoate + holo-[ACP] + H(+) [RHEA:41932]
  (2E)-octenoyl-[ACP] + NADPH + H(+) = octanoyl-[ACP] + NADP(+) [RHEA:41848]
  (3R)-hydroxyoctadecanoyl-[ACP] = (2E)-octadecenoyl-[ACP] + H2O [RHEA:41924]
  tetradecanoyl-[ACP] + H2O = tetradecanoate + holo-[ACP] + H(+) [RHEA:30123]
Member: 3-hydroxyacyl-[acyl-carrier-protein] dehydratase (EC 4.2.1.59); 3-oxoacyl-[acyl-carrier-protein] reductase (EC 1.1.1.100); beta-ketoacyl-[acyl-carrier-protein] synthase I (EC 2.3.1.41); enoyl-[acyl-carrier-protein] reductase (NADPH, Re-specific) (EC 1.3.1.39); enoyl-[acyl-carrier-protein] reductase (EC 1.3.1.104); oleoyl-[acyl-carrier-protein] hydrolase (EC 3.1.2.14); [acyl-carrier-protein] S-acetyltransferase (EC 2.3.1.38). Genes: LOC111251023 (A0A7M7KAL0)
  a (3R)-hydroxyacyl-[ACP] = a (2E)-enoyl-[ACP] + H2O [RHEA:13097]
  (3R)-hydroxydecanoyl-[ACP] = (2E)-decenoyl-[ACP] + H2O [RHEA:41860]
  a (3R)-hydroxyacyl-[ACP] + NADP(+) = a 3-oxoacyl-[ACP] + NADPH + H(+) [RHEA:17397]
  a fatty acyl-[ACP] + malonyl-[ACP] + H(+) = a 3-oxoacyl-[ACP] + holo-[ACP] + CO2 [RHEA:22836]
  octanoyl-[ACP] + malonyl-[ACP] + H(+) = 3-oxodecanoyl-[ACP] + holo-[ACP] + CO2 [RHEA:41852]
  dodecanoyl-[ACP] + malonyl-[ACP] + H(+) = 3-oxotetradecanoyl-[ACP] + holo-[ACP] + CO2 [RHEA:41884]
  decanoyl-[ACP] + malonyl-[ACP] + H(+) = 3-oxododecanoyl-[ACP] + holo-[ACP] + CO2 [RHEA:41868]
  hexanoyl-[ACP] + malonyl-[ACP] + H(+) = 3-oxooctanoyl-[ACP] + holo-[ACP] + CO2 [RHEA:41836]
  tetradecanoyl-[ACP] + malonyl-[ACP] + H(+) = 3-oxohexadecanoyl-[ACP] + holo-[ACP] + CO2 [RHEA:41900]
  butanoyl-[ACP] + malonyl-[ACP] + H(+) = 3-oxohexanoyl-[ACP] + holo-[ACP] + CO2 [RHEA:41820]
  a 2,3-saturated acyl-[ACP] + NADP(+) = a (2E)-enoyl-[ACP] + NADPH + H(+) [RHEA:22564]
  (3R)-hydroxyhexadecanoyl-[ACP] = (2E)-hexadecenoyl-[ACP] + H2O [RHEA:41908]
  3-oxobutanoyl-[ACP] + NADPH + H(+) = (3R)-hydroxybutanoyl-[ACP] + NADP(+) [RHEA:41804]
  3-oxohexadecanoyl-[ACP] + NADPH + H(+) = (3R)-hydroxyhexadecanoyl-[ACP] + NADP(+) [RHEA:41904]
  (3R)-hydroxyoctanoyl-[ACP] = (2E)-octenoyl-[ACP] + H2O [RHEA:41844]
  (3R)-hydroxydodecanoyl-[ACP] = (2E)-dodecenoyl-[ACP] + H2O [RHEA:41876]
  (2E)-butenoyl-[ACP] + NADPH + H(+) = butanoyl-[ACP] + NADP(+) [RHEA:41812]
  (3R)-hydroxybutanoyl-[ACP] = (2E)-butenoyl-[ACP] + H2O [RHEA:41808]
  3-oxohexanoyl-[ACP] + NADPH + H(+) = (3R)-hydroxyhexanoyl-[ACP] + NADP(+) [RHEA:41824]
  hexadecanoyl-[ACP] + malonyl-[ACP] + H(+) = 3-oxooctadecanoyl-[ACP] + holo-[ACP] + CO2 [RHEA:41916]
  (3R)-hydroxytetradecanoyl-[ACP] = (2E)-tetradecenoyl-[ACP] + H2O [RHEA:41892]
  3-oxooctanoyl-[ACP] + NADPH + H(+) = (3R)-hydroxyoctanoyl-[ACP] + NADP(+) [RHEA:41840]
  (3R)-hydroxyhexanoyl-[ACP] = (2E)-hexenoyl-[ACP] + H2O [RHEA:41828]
  3-oxodecanoyl-[ACP] + NADPH + H(+) = (3R)-hydroxydecanoyl-[ACP] + NADP(+) [RHEA:41856]
  3-oxododecanoyl-[ACP] + NADPH + H(+) = (3R)-hydroxydodecanoyl-[ACP] + NADP(+) [RHEA:41872]
  (2E)-tetradecenoyl-[ACP] + NADPH + H(+) = tetradecanoyl-[ACP] + NADP(+) [RHEA:41896]
  (2E)-decenoyl-[ACP] + NADPH + H(+) = decanoyl-[ACP] + NADP(+) [RHEA:41864]
  (2E)-dodecenoyl-[ACP] + NADPH + H(+) = dodecanoyl-[ACP] + NADP(+) [RHEA:41880]
  acetyl-[ACP] + malonyl-[ACP] + H(+) = 3-oxobutanoyl-[ACP] + holo-[ACP] + CO2 [RHEA:41800]
  3-oxotetradecanoyl-[ACP] + NADPH + H(+) = (3R)-hydroxytetradecanoyl-[ACP] + NADP(+) [RHEA:41888]
  (2E)-octenoyl-[ACP] + NADPH + H(+) = octanoyl-[ACP] + NADP(+) [RHEA:41848]
  (3R)-hydroxyoctadecanoyl-[ACP] = (2E)-octadecenoyl-[ACP] + H2O [RHEA:41924]
  (2E)-hexenoyl-[ACP] + NADPH + H(+) = hexanoyl-[ACP] + NADP(+) [RHEA:41832]
  (2E)-hexadecenoyl-[ACP] + NADPH + H(+) = hexadecanoyl-[ACP] + NADP(+) [RHEA:41912]
  hexadecanoyl-[ACP] + H2O = hexadecanoate + holo-[ACP] + H(+) [RHEA:41932]
  holo-[ACP] + acetyl-CoA = acetyl-[ACP] + CoA [RHEA:41788]
  (2E)-octadecenoyl-[ACP] + NADPH + H(+) = octadecanoyl-[ACP] + NADP(+) [RHEA:41928]
  tetradecanoyl-[ACP] + H2O = tetradecanoate + holo-[ACP] + H(+) [RHEA:30123]
  3-oxooctadecanoyl-[ACP] + NADPH + H(+) = (3R)-hydroxyoctadecanoyl-[ACP] + NADP(+) [RHEA:41920]
Member: very-long-chain (3R)-3-hydroxyacyl-CoA dehydratase (EC 4.2.1.134). Genes: LOC111244902 (A0A7M7J863), LOC111248104 (A0A7M7M7L6)
  a very-long-chain (3R)-3-hydroxyacyl-CoA = a very-long-chain (2E)-enoyl-CoA + H2O [RHEA:45812]
Other members. Genes: LOC111245927 (A0A7M7JEE0)

Pathway: fatty acid biosynthesis (lipid metabolism) in Varroa destructor.
